KBase model GCF_000953535.1: Starch and sucrose metabolism
Organism: Fermentimonas caenicola
10 reactions and 12 genes.
The model file names no subsystems; reactions are grouped by the subsystem or pathway that their identifiers have in BiGG, VMH, KEGG or MetaCyc, so a group may be only a fragment of its pathway.

1. maltose glucohydrolase (rxn00022_c0), EC 3.2.1.20
   H2O + Maltose => 2 D-Glucose  (cytosol)
   Genes: ING2E5B_RS08575

2. Amylomaltase (maltotetraose) (rxn08127_c0), EC 2.4.1.25, 2.4.1.8, 3.2.1.20
   Maltose + Maltotetraose <=> D-Glucose + Maltopentaose  (cytosol)
   Genes: ING2E5B_RS05200

3. Amylomaltase (maltopentaose) (rxn08128_c0), EC 2.4.1.25, 2.4.1.8, 3.2.1.20
   Maltose + Maltopentaose <=> D-Glucose + Maltohexaose  (cytosol)
   Genes: ING2E5B_RS05200

4. Amylomaltase (maltotriose) (rxn08126_c0), EC 2.4.1.25, 2.4.1.8, 3.2.1.20
   Maltose + Amylotriose <=> D-Glucose + Maltotetraose  (cytosol)
   Genes: ING2E5B_RS05200

5. alpha,alpha-Trehalose-6-phosphate phosphoglucohydrolase (rxn00606_c0), EC 3.2.1.122, 3.2.1.93
   D-Glucose + D-glucose-6-phosphate => H2O + Trehalose 6-phosphate  (cytosol)

6. Trehalose-6-phosphate phosphohydrolase (rxn02004_c0), EC 3.1.3.12
   H2O + Trehalose 6-phosphate => Phosphate + TRHL  (cytosol)
   Genes: ING2E5B_RS01275

7. cellobiose glucohydrolase (rxn00020_c0), EC 3.2.1.21
   H2O + CELB => 2 beta-D-Glucose  (cytosol)
   Genes: (ING2E5B_RS07770 and ING2E5B_RS04455 and ING2E5B_RS10775) or ING2E5B_RS09435

8. beta-D-Glucose 1-phosphate 1,6-phosphomutase (rxn01967_c0), EC 5.4.2.6
   beta-D-Glucose 1-phosphate <=> beta-D-Glucose 6-phosphate  (cytosol)
   Genes: ING2E5B_RS11700 and ING2E5B_RS01680 and ING2E5B_RS05605

9. Sucrose 6-phosphate fructohydrolase (rxn02760_c0), EC 3.2.1.26
   H2O + 6-Phosphosucrose <=> D-glucose-6-phosphate + D-Fructose  (cytosol)
   Genes: ING2E5B_RS02985 and ING2E5B_RS02980

10. cellobiose glucohydrolase (rxn00222_c0), EC 3.2.1.21, 3.2.1.74
   H2O + CELB => 2 D-Glucose  (cytosol)
   Genes: ING2E5B_RS07770 and ING2E5B_RS04455 and ING2E5B_RS10775